Organism: Flavobacterium fluvii. Proteins placed by automatic annotation (unreviewed entries).

Member: molybdopterin adenylyltransferase (EC 2.7.7.75). Genes: SAMN05443549_10380 (A0A1M5IGG1)
  molybdopterin + ATP + H(+) = adenylyl-molybdopterin + diphosphate [RHEA:31331]
Member: molybdopterin molybdotransferase (EC 2.10.1.1). Genes: SAMN05443549_10365 (A0A1M5IF65)
  adenylyl-molybdopterin + molybdate = Mo-molybdopterin + AMP + H(+) [RHEA:35047]
Member: GTP 3',8-cyclase (EC 4.1.99.22). Genes: SAMN05443549_10381 (A0A1M5IGT0)
  GTP + AH2 + S-adenosyl-L-methionine = (8S)-3',8-cyclo-7,8-dihydroguanosine 5'-triphosphate + 5'-deoxyadenosine + L-methionine + A + H(+) [RHEA:49576]

Pathway: molybdopterin biosynthesis (cofactor biosynthesis) in Flavobacterium fluvii.
